Organism: Rhodovulum strictum. Proteins placed by automatic annotation (unreviewed entries).

Sub-pathway: xanthine from guanine
Step 1 of 1: guanine deaminase (EC 3.5.4.3). Genes: guaD (GH815_06170, A0A844BHY3)
  guanine + H2O + H(+) = xanthine + NH4(+) [RHEA:14665]

Pathway: guanine degradation (purine metabolism) in Rhodovulum strictum.
